A KEGG organism pathway
Organism: Lutra lutra (Eurasian river otter) (Eukaryotes > Animals > Mammals > Carnivora)
The steps and any description are KEGG's general ones. This genome's genes are matched to them by orthology.

[Interactions and regulation (reference wiring, genes placed by orthology)]
Corticosterone indirectly induces expression of PNPLA2.
PNPLA2 binds ABHD5.
TSHB/CGA activates TSHR.
TSHR activates 125108177 [GNAS]/125108178 [GNAS].
125108177 [GNAS]/125108178 [GNAS] activates ADCY1 group (ADCY1, ADCY2, ADCY3, ADCY4, ADCY5, ADCY6, ADCY7, ADCY8, ADCY9).
ADCY1 group activates 3',5'-Cyclic AMP.
3',5'-Cyclic AMP activates PRKACA/PRKACB.
PRKACA/PRKACB activates PLIN1 and LIPE by phosphorylation.
L-Adrenaline activates ADRB1/ADRB2/ADRB3.
ADRB1/ADRB2/ADRB3 activates 125108177 [GNAS]/125108178 [GNAS].
L-Noradrenaline activates ADRB1/ADRB2/ADRB3.
CIDEC binds PLIN1.
FABP4 binds Fatty acid.
NPPA activates NPR1.
NPR1 activates 3',5'-Cyclic GMP.
3',5'-Cyclic GMP activates PRKG1/PRKG2.
PRKG1/PRKG2 activates PLIN1 and LIPE by phosphorylation.
INS activates INSR.
INSR activates IRS1 group (IRS1, IRS2, IRS4, 125090697 [IRS3]).
INSR indirectly activates 125078193 [PLA2G16].
INSR indirectly represses expression of PNPLA2.
125078193 [PLA2G16] activates Arachidonate.
IRS1 group activates PIK3CD group (PIK3CD, PIK3CA, PIK3CB, PIK3R2, PIK3R3, PIK3R1).
PIK3CD group indirectly activates AKT3/AKT2/AKT1.
AKT3/AKT2/AKT1 activates PDE3B.
Adenosine activates ADORA1.
ADORA1 activates GNAI2/GNAI1/GNAI3.
GNAI2/GNAI1/GNAI3 inhibits ADCY1 group.
Prostaglandin E2 activates PTGER3.
PTGER3 activates GNAI2/GNAI1/GNAI3.
NPY activates NPY1R.
NPY1R activates GNAI2/GNAI1/GNAI3.

[Genes]
PTGS1 (125083798): prostaglandin G/H synthase 1 isoform X1 [K00509; EC 1.14.99.1]
PIK3CD (125096824): phosphatidylinositol 4,5-bisphosphate 3-kinase catalytic subunit delta isoform isoform X1 [K00922; EC 2.7.1.153]
PIK3CA (125100627): phosphatidylinositol 4,5-bisphosphate 3-kinase catalytic subunit alpha isoform [K00922; EC 2.7.1.153]
PIK3CB (125103868): phosphatidylinositol 4,5-bisphosphate 3-kinase catalytic subunit beta isoform [K00922; EC 2.7.1.153]
MGLL (125107745): monoglyceride lipase isoform X1 [K01054; EC 3.1.1.23]
PIK3R2 (125082268): phosphatidylinositol 3-kinase regulatory subunit beta [K02649]
PIK3R3 (125097558): phosphatidylinositol 3-kinase regulatory subunit gamma [K02649]
PIK3R1 (125099801): phosphatidylinositol 3-kinase regulatory subunit alpha isoform X1 [K02649]
ADRB1 (125084967): adrenergic receptor beta-1 [K04141]
ADRB2 (125100281): adrenergic receptor beta-2 [K04142]
ADRB3 (125092748): adrenergic receptor beta-3 [K04143]
NPY1R (125093080): neuropeptide Y receptor type 1 [K04204]
TSHR (125105218): thyrotropin receptor [K04249]
PTGER3 (125098215): prostaglandin E receptor 3 [K04260]
ADORA1 (125085965): adenosine receptor A1 [K04265]
PRKACA (125083608): cAMP-dependent protein kinase catalytic subunit alpha isoform X1 [K04345; EC 2.7.11.11]
PRKACB (125097539): cAMP-dependent protein kinase catalytic subunit beta isoform X1 [K04345; EC 2.7.11.11]
AKT3 (125086439): RAC-gamma serine/threonine-protein kinase isoform X1 [K04456; EC 2.7.11.1]
AKT2 (125089561): RAC-beta serine/threonine-protein kinase isoform X1 [K04456; EC 2.7.11.1]
AKT1 (125104283): RAC-alpha serine/threonine-protein kinase [K04456; EC 2.7.11.1]
INS (125079072): insulin [K04526]
INSR (125085453): insulin receptor isoform X1 [K04527; EC 2.7.10.1]
GNAI2 (125079775): guanine nucleotide-binding protein G(i) subunit alpha-2 [K04630]
GNAI1 (125081463): guanine nucleotide-binding protein G(i) subunit alpha-1 [K04630]
GNAI3 (125097631): guanine nucleotide-binding protein G(i) subunit alpha-3 [K04630]
125108177: LOW QUALITY PROTEIN: guanine nucleotide-binding protein G(s) subunit alpha isoforms XLas-like [K04632]
125108178: neuroendocrine secretory protein 55 [K04632]
NPY (125080984): pro-neuropeptide Y [K05232]
TSHB (125099052): thyrotropin subunit beta [K05251]
IRS2 (125094825): insulin receptor substrate 2 [K07187]
LIPE (125088629): hormone-sensitive lipase isoform X1 [K07188; EC 3.1.1.79]
PRKG1 (125085296): cGMP-dependent protein kinase 1 isoform X1 [K07376; EC 2.7.11.12]
ADCY1 (125081029): adenylate cyclase type 1 isoform X1 [K08041; EC 4.6.1.1]
ADCY2 (125099871): adenylate cyclase type 2 [K08042; EC 4.6.1.1]
ADCY3 (125108687): adenylate cyclase type 3 isoform X1 [K08043; EC 4.6.1.1]
ADCY4 (125104720): adenylate cyclase type 4 isoform X1 [K08044; EC 4.6.1.1]
ADCY5 (125103305): adenylate cyclase type 5 [K08045; EC 4.6.1.1]
ADCY6 (125106490): adenylate cyclase type 6 [K08046; EC 4.6.1.1]
ADCY7 (125088705): adenylate cyclase type 7 isoform X1 [K08047; EC 4.6.1.1]
ADCY8 (125098951): adenylate cyclase type 8 isoform X1 [K08048; EC 4.6.1.1]
ADCY9 (125091072): adenylate cyclase type 9 [K08049; EC 4.6.1.1]
CGA (125103297): glycoprotein hormones alpha chain [K08522]
FABP4 (125097686): fatty acid-binding protein 4, adipocyte [K08753]
PLIN1 (125104337): perilipin-1 [K08768]
AQP7 (125083497): aquaporin-7-like isoform X1 [K08771]
PTGS2 (125086360): prostaglandin G/H synthase 2 [K11987; EC 1.14.99.1]
NPR1 (125085832): atrial natriuretic peptide receptor 1 isoform X1 [K12323; EC 4.6.1.2]
NPPA (125098242): natriuretic peptide A [K12334]
PDE3B (125078327): cGMP-inhibited 3',5'-cyclic phosphodiesterase B-like isoform X1 [K13296; EC 3.1.4.17]
ABHD5 (125107276): 1-acylglycerol-3-phosphate O-acyltransferase ABHD5 [K13699; EC 2.3.1.51]
IRS1 (125095145): insulin receptor substrate 1 [K16172]
PNPLA2 (125078242): patatin-like phospholipase domain-containing protein 2 [K16816; EC 3.1.1.3]
125078193: phospholipase A and acyltransferase 3 isoform X1 [K16817; EC 3.1.1.32, 3.1.1.4]
125090697: insulin receptor substrate 3 [K17445]
IRS4 (125092461): insulin receptor substrate 4 [K17446]
PRKG2 (125093912): cGMP-dependent protein kinase 2 isoform X1 [K19477; EC 2.7.11.12]
CIDEC (125108988): cell death activator CIDE-C [K25878]

The pathway described above: Regulation of lipolysis in adipocytes - Lutra lutra (Eurasian river otter)
KEGG pathway llv04923
Class: Organismal Systems > Endocrine system

Lipolysis in adipocytes, the hydrolysis of triacylglycerol (TAG) to release fatty acids (FAs) and glycerol for use by other organs as energy substrates, is a unique function of white adipose tissue. Lipolysis is under tight hormonal control. During fasting, catecholamines, by binding to Gs-coupled-adrenergic receptors (-AR), activate adenylate cyclase (AC) to increase cAMP and activate protein kinase A (PKA). PKA phosphorylates target protein such as hormone-sensitive lipase (HSL) and perilipin 1 (PLIN). PLIN phosphorylation is a key event in the sequential activation of TAG hydrolysis involving adipose triglyceride lipase (ATGL), HSL, and monoglyceride lipase (MGL). During the fed state, insulin, through activation of phosphodiesterase-3B (PDE-3B), inhibits catecholamine-induced lipolysis via the degradation of cAMP.
